Pathway: One carbon pool by folate - Pseudolactococcus raffinolactis
KEGG pathway lrn00670
Organism: Pseudolactococcus raffinolactis (Prokaryotes > Bacteria > Bacilli > Pseudolactococcus)
The steps and any description are KEGG's general ones. This genome's genes are matched to them by orthology.
Class: Metabolism > Metabolism of cofactors and vitamins

## C1-unit interconversion, prokaryotes (module M00140, complete in this genome)
Step 1: Tetrahydrofolate <=> 5,10-Methylenetetrahydrofolate. 5,10-Methylenetetrahydrofolate + Glycine + H2O <=> Tetrahydrofolate + L-Serine (R00945, EC 2.1.2.1). Catalysed by glycine hydroxymethyltransferase: glyA (CMV25_02050).
Step 2: 5,10-Methylenetetrahydrofolate <=> 5,10-Methenyltetrahydrofolate. 5,10-Methylenetetrahydrofolate + NADP+ <=> 5,10-Methenyltetrahydrofolate + NADPH (R01220, EC 1.5.1.5). Catalysed by methylenetetrahydrofolate dehydrogenase (NADP+) / methenyltetrahydrofolate cyclohydrolase: CMV25_01250.
Step 3: 5,10-Methenyltetrahydrofolate <=> 10-Formyltetrahydrofolate. 5,10-Methenyltetrahydrofolate + H2O <=> 10-Formyltetrahydrofolate + H+ (R01655, EC 3.5.4.9). Catalysed by methylenetetrahydrofolate dehydrogenase (NADP+) / methenyltetrahydrofolate cyclohydrolase: CMV25_01250.
Step 4: 10-Formyltetrahydrofolate <=> Tetrahydrofolate. Tetrahydrofolate + Formate + ATP <=> ADP + Orthophosphate + 10-Formyltetrahydrofolate (R00943, EC 6.3.4.3). Catalysed by formate--tetrahydrofolate ligase: CMV25_01890.

## Further reactions
- 5-Methyltetrahydrofolate <=> Tetrahydrofolate. 5-Methyltetrahydrofolate + L-Homocysteine <=> Tetrahydrofolate + L-Methionine (R00946, EC 2.1.1.13). Catalysed by 5-methyltetrahydrofolate--homocysteine methyltransferase: CMV25_08920.
- 5,10-Methylenetetrahydrofolate <=> Dihydrofolate. dUMP + 5,10-Methylenetetrahydrofolate <=> Dihydrofolate + dTMP (R02101, EC 2.1.1.45). Catalysed by thymidylate synthase: CMV25_09585.
- Dihydrofolate <=> Tetrahydrofolate. Tetrahydrofolate + NAD+ <=> Dihydrofolate + NADH + H+ (R00936, EC 1.5.1.3). Catalysed by dihydrofolate reductase: CMV25_10485.
- Dihydrofolate <=> Tetrahydrofolate. Tetrahydrofolate + NADP+ <=> Dihydrofolate + NADPH + H+ (R00939, EC 1.5.1.3). Catalysed by dihydrofolate reductase: CMV25_10485.
- 5,10-Methylenetetrahydrofolate => 5-Methyltetrahydrofolate. 5-Methyltetrahydrofolate + NAD+ <=> 5,10-Methylenetetrahydrofolate + NADH + H+ (R07168, EC 1.5.1.54). Catalysed by methylenetetrahydrofolate reductase (NADH): CMV25_02030.
- Folinic acid => 5,10-Methenyltetrahydrofolate. ATP + Folinic acid + H+ <=> ADP + Orthophosphate + 5,10-Methenyltetrahydrofolate (R02301, EC 6.3.3.2). Catalysed by 5-formyltetrahydrofolate cyclo-ligase: CMV25_04490.
- 5,10-Methenyltetrahydrofolate => Tetrahydrofolate. 5'-Phosphoribosylglycinamide + 5,10-Methenyltetrahydrofolate + H2O <=> 5'-Phosphoribosyl-N-formylglycinamide + Tetrahydrofolate (R04326, EC 2.1.2.2). Catalysed by phosphoribosylglycinamide formyltransferase 1: CMV25_09490.
- 10-Formyltetrahydrofolate => Tetrahydrofolate. L-Methionyl-tRNA + 10-Formyltetrahydrofolate <=> Tetrahydrofolate + N-Formylmethionyl-tRNA (R03940, EC 2.1.2.9). Catalysed by methionyl-tRNA formyltransferase: CMV25_03880.
- 10-Formyltetrahydrofolate <=> Tetrahydrofolate. 10-Formyltetrahydrofolate + 5'-Phosphoribosylglycinamide <=> Tetrahydrofolate + 5'-Phosphoribosyl-N-formylglycinamide (R04325, EC 2.1.2.2). Catalysed by phosphoribosylglycinamide formyltransferase 1: CMV25_09490.
- 10-Formyltetrahydrofolate <=> Tetrahydrofolate. 10-Formyltetrahydrofolate + 1-(5'-Phosphoribosyl)-5-amino-4-imidazolecarboxamide <=> Tetrahydrofolate + 1-(5'-Phosphoribosyl)-5-formamido-4-imidazolecarboxamide (R04560, EC 2.1.2.3). Catalysed by phosphoribosylaminoimidazolecarboxamide formyltransferase / IMP cyclohydrolase: CMV25_10610.
- Folate => Tetrahydrofolate. Tetrahydrofolate + 2 NAD+ <=> Folate + 2 NADH + 2 H+ (R00937, EC 1.5.1.3). Catalysed by dihydrofolate reductase: CMV25_10485.
- Folate => Tetrahydrofolate. Tetrahydrofolate + 2 NADP+ <=> Folate + 2 NADPH + 2 H+ (R00940, EC 1.5.1.3). Catalysed by dihydrofolate reductase: CMV25_10485.
- Folate <=> Dihydrofolate. Dihydrofolate + NAD+ <=> Folate + NADH + H+ (R02235, EC 1.5.1.3). Catalysed by dihydrofolate reductase: CMV25_10485.
- Folate <=> Dihydrofolate. Dihydrofolate + NADP+ <=> Folate + NADPH + H+ (R02236, EC 1.5.1.3). Catalysed by dihydrofolate reductase: CMV25_10485.

## Modules complete in this genome
- C1-unit interconversion, prokaryotes (M00140)
